Organism: Calamus simplicifolius
Source: MapMan bin assignment (PLAZA 5.0)

Genes assigned to this bin (2):
- CALSI_Maker00011957
- CALSI_Maker00041501

MapMan bin: Coenzyme metabolism > pyridoxalphosphate biosynthesis > pyridoxal 5'-phosphate synthase complex > glutaminase component
Identifier: 7.7.1.2
Parent bin: Coenzyme metabolism > pyridoxalphosphate biosynthesis > pyridoxal 5'-phosphate synthase complex
